L-threonine degradation via oxydo-reductase pathway in Streptomyces griseoflavus Tu4000

Class: Amino-acid degradation. Proteins placed by automatic annotation (unreviewed entries).

Sub-pathway: glycine from L-threonine
Step 1 of 2: L-threonine 3-dehydrogenase (EC 1.1.1.103). Genes: tdh (SSRG_00611, D9XXC1)
  L-threonine + NAD(+) = (2S)-2-amino-3-oxobutanoate + NADH + H(+) [RHEA:13161]
Step 2 of 2: glycine C-acetyltransferase (EC 2.3.1.29). Genes: kbl (SSRG_00610, D9XXC0)
  glycine + acetyl-CoA = (2S)-2-amino-3-oxobutanoate + CoA [RHEA:20736]
